Fatty acid metabolism in Thalassiosira oceanica

Class: Lipid metabolism. Proteins placed by automatic annotation (unreviewed entries).

Other members. Genes: THAOC_35043 (K0R1I4)
